Cell cycle - Caulobacter - Phyllobacterium meliloti
KEGG pathway pmel04112
Organism: Phyllobacterium meliloti (Prokaryotes > Bacteria > Alphaproteobacteria > Phyllobacterium)
The steps and any description are KEGG's general ones. This genome's genes are matched to them by orthology.
Only part of this genome's gene assignments is listed here.
Class: Cellular Processes > Cell growth and death

Cell cycle progression of Caulobacter crescentus is implemented by an elaborate transcriptional regulatory network. During the life cycle, Caulobacter divides asymmetrically producing two distinct cell types with specialized development programs. The sessile stalked cell immediately initiates a new round of division cycle, whereas the motile swarmer cell remains in the G1 phase for a defined interval before differentiating into the stalked cell and entering into the S phase. The division process is centered around three master regulator proteins, DnaA, GcrA, and CtrA. DnaA and GcrA together drive the synthesis of proteins needed to complete DNA replication. CtrA controls the transcription of a diverse group of genes, which are required for essential morphological, metabolic, and cell cycle events.

Interactions and regulation (reference wiring, genes placed by orthology)
clpX inhibits LLE53_000195 [cpdR].

Genes
lon (LLE53_007705): ATP-dependent Lon protease [K01338; EC 3.4.21.53]
dnaA (LLE53_012550): chromosomal replication initiator protein [K02313]
murG (LLE53_002160): UDP-N-acetylglucosamine--N-acetylmuramyl-(pentapeptide) pyrophosphoryl-undecaprenol N-acetylglucosamine transferase [K02563; EC 2.4.1.227]
LLE53_012510: Flp family type IVb pilin [K02651]
ftsZ (LLE53_002200): cell division protein FtsZ [K03531]
clpX (LLE53_007710): ATP-dependent Clp protease ATP-binding subunit ClpX [K03544]
ftsW (LLE53_002155): (GenBank) putative lipid II flippase FtsW [K03588; EC 2.4.99.28]
ftsA (LLE53_002195): cell division protein FtsA [K03590]
LLE53_003205: HAMP domain-containing histidine kinase [K07716; EC 2.7.13.3]
rseP (LLE53_006715): regulator of sigma E protease [K11749; EC 3.4.24.-]
LLE53_003525: ATP-binding protein [K13587; EC 2.7.13.3]
LLE53_000195: response regulator [K13589]
